Urate degradation in Massilia arenae

Class: Purine metabolism. Proteins placed by automatic annotation (unreviewed entries).

Other members. Genes: FVD38_05085 (A0A5C7G3E9)
